Organism: Cardamine hirsuta
Source: MapMan bin assignment (PLAZA 5.0)

Genes assigned to this bin (3):
- CARHR247190
- CARHR113020
- CARHR147990

MapMan bin: Amino acid metabolism > biosynthesis > shikimate family > shikimate pathway > shikimate kinase
Identifier: 4.1.5.1.4
Parent bin: Amino acid metabolism > biosynthesis > shikimate family > shikimate pathway
